One subsystem of EMBL GEMs Ottowia thiooxydans DSM 14619, a genome-scale metabolic model of Ottowia thiooxydans DSM 14619: 3 reactions and 1 gene.
The model file names no subsystems; reactions are grouped by the subsystem or pathway that their identifiers have in BiGG, VMH, KEGG or MetaCyc, so a group may be only a fragment of its pathway.

- Reduced glutathione + H2O ⇌ Cys-Gly + L-Glutamate in the extracellular space. Gamma glutamyltransferase (EC 3.4.19, 3.4.19.13), encoded by WP_028601126.1.
- Coenzyme A + Nicotinamide adenine dinucleotide + S Methylmalonate semialdehyde → CO2 + Nicotinamide adenine dinucleotide - reduced + Propanoyl-CoA in the cytosol. Methylmalonate semialdehyde dehydrogenase  acylating, no gene assigned.
- H2O + S-Ribosyl-L-homocysteine → L-Homocysteine + D-Ribose in the cytosol. 5 deoxyribos 5 ylhomocysteinase (EC 4.4.1.21), no gene assigned.

Subsystem: Amino acids and related molecules